Organism: Coffea canephora
Source: MapMan bin assignment (PLAZA 5.0)

Genes assigned to this bin (2):
- Cc06_g17170
- Cc02_g06740

MapMan bin: Protein modification > targeting peptide maturation > plastid > plastidial protease (EGY)
Identifier: 18.11.3.1
Parent bin: Protein modification > targeting peptide maturation > plastid
